UDP-alpha-D-xylose biosynthesis in Paenibacillus hemerocallicola

Class: Nucleotide-sugar biosynthesis. Proteins placed by automatic annotation (unreviewed entries).

Other members. Genes: FE784_09785 (A0A5C4TD42)
